A KEGG organism pathway
Organism: Prevotella nigrescens (Prokaryotes > Bacteria > Bacteroidota > Prevotella)
The steps and any description are KEGG's general ones. This genome's genes are matched to them by orthology.
Only part of this genome's gene assignments is listed here.

[Reaction sequence 1]
1. D-Glucose 1-phosphate => dTDP-glucose. dTTP + D-Glucose 1-phosphate <=> Diphosphate + dTDP-glucose (R02328, EC 2.7.7.24). Catalysed by glucose-1-phosphate thymidylyltransferase: rfbA (J5A59_07180).
2. dTDP-glucose => dTDP-4-oxo-6-deoxy-D-glucose. dTDP-glucose <=> dTDP-4-oxo-6-deoxy-D-glucose + H2O (R06513, EC 4.2.1.46). Catalysed by dTDP-glucose 4,6-dehydratase: rfbB (J5A59_09085).
3. dTDP-4-oxo-6-deoxy-D-glucose <=> dTDP-4-dehydro-beta-L-rhamnose (R06514, EC 5.1.3.13). Catalysed by dTDP-4-dehydrorhamnose 3,5-epimerase: rfbC (J5A59_09485).
4. dTDP-4-dehydro-beta-L-rhamnose => dTDP-L-rhamnose. dTDP-L-rhamnose + NADP+ <=> dTDP-4-dehydro-beta-L-rhamnose + NADPH + H+ (R02777, EC 1.1.1.133). Catalysed by dTDP-4-dehydrorhamnose reductase: rfbD (J5A59_08840).

[Further reactions]
* D-Glucose 6-phosphate <=> 1D-myo-Inositol 3-phosphate (R07324, EC 5.5.1.4). Catalysed by myo-inositol-1-phosphate synthase: J5A59_01490.
* D-Glucose => D-Glucose 6-phosphate. ATP + D-Glucose <=> ADP + D-Glucose 6-phosphate (R00299, EC 2.7.1.2). Catalysed by glucokinase: J5A59_08825.

This pathway is Streptomycin biosynthesis - Prevotella nigrescens.
KEGG pathway pni00521
Class: Metabolism > Biosynthesis of other secondary metabolites

[Modules complete in this genome]
* dTDP-L-Rha biosynthesis, Glc-1P => dTDP-L-Rha (M00793)
